A KEGG organism pathway
Organism: Caldimonas aquatica (Prokaryotes > Bacteria > Betaproteobacteria > Caldimonas)
Derived from the reference map by orthology, which does not show that the pathway is active here.

Reaction sequence 1 (genes listed for only part of it):
Step 1: L-Aspartate => 4-Phospho-L-aspartate. ATP + L-Aspartate <=> ADP + 4-Phospho-L-aspartate (R00480, EC 2.7.2.4). Catalysed by aspartate kinase: OMP39_06780.
Step 2: 4-Phospho-L-aspartate => L-Aspartate 4-semialdehyde. L-Aspartate 4-semialdehyde + Orthophosphate + NADP+ <=> 4-Phospho-L-aspartate + NADPH + H+ (R02291, EC 1.2.1.11). Catalysed by aspartate-semialdehyde dehydrogenase: asd (OMP39_05500).
Step 3: L-Aspartate 4-semialdehyde <=> L-Homoserine. L-Homoserine + NAD+ <=> L-Aspartate 4-semialdehyde + NADH + H+ (R01773, EC 1.1.1.3). Catalysed by homoserine dehydrogenase: OMP39_08420. Alternatively: L-Homoserine + NADP+ <=> L-Aspartate 4-semialdehyde + NADPH + H+ (R01775, EC 1.1.1.3). Catalysed by homoserine dehydrogenase: OMP39_08420.
Step 4: L-Homoserine <=> O-Succinyl-L-homoserine. Succinyl-CoA + L-Homoserine <=> CoA + O-Succinyl-L-homoserine (R01777, EC 2.3.1.46). Catalysed by homoserine O-acetyltransferase/O-succinyltransferase: OMP39_00905.
Step 5: O-Succinyl-L-homoserine => L-Cystathionine. Reaction R03260. No gene is listed for this step.
Step 6: From the product of step 3: L-Homoserine => O-Phospho-L-homoserine. Reaction R01771. No gene is listed for this step.
Step 7: O-Phospho-L-homoserine => L-Cystathionine. Reaction R13363. No gene is listed for this step.
Step 8: L-Cystathionine => L-Homocysteine. L-Cystathionine + H2O <=> L-Homocysteine + Ammonia + Pyruvate (R01286, EC 4.4.1.13). Catalysed by cysteine-S-conjugate beta-lyase: OMP39_08190.
Step 9: L-Homocysteine => L-Methionine. 5-Methyltetrahydrofolate + L-Homocysteine <=> Tetrahydrofolate + L-Methionine (R00946, EC 2.1.1.13). Catalysed by 5-methyltetrahydrofolate--homocysteine methyltransferase: metH (OMP39_00845), OMP39_14080.

Reaction sequence 2 (genes listed for only part of it):
Step 1: L-Methionine => S-Adenosyl-L-methionine. Orthophosphate + Diphosphate + S-Adenosyl-L-methionine <=> ATP + L-Methionine + H2O (R00177, EC 2.5.1.6). Catalysed by S-adenosylmethionine synthetase: metK (OMP39_11650).
Step 2: S-Adenosyl-L-methionine => S-Adenosyl-L-homocysteine. Reaction R04858. No gene is listed for this step.
Step 3: S-Adenosyl-L-homocysteine => L-Homocysteine. S-Adenosyl-L-homocysteine + H2O <=> Adenosine + L-Homocysteine (R00192, EC 3.13.2.1). Catalysed by adenosylhomocysteinase: ahcY (OMP39_11665).
Step 4: L-Serine + L-Homocysteine => L-Cystathionine. Reaction R01290. No gene is listed for this step.

Further reactions:
  S-Adenosylmethioninamine => 5'-Methylthioadenosine. S-Adenosylmethioninamine + Putrescine <=> 5'-Methylthioadenosine + Spermidine (R01920, EC 2.5.1.16). Catalysed by spermidine synthase: speE (OMP39_05675), OMP39_11070.
  5'-Methylthioadenosine => 5-Methylthio-D-ribose. 5'-Methylthioadenosine + H2O <=> Adenine + 5-Methylthio-D-ribose (R01401, EC 3.2.2.9). Catalysed by adenosylhomocysteine nucleosidase: OMP39_00760.
  5'-Methylthioadenosine => S-Methyl-5-thio-D-ribose 1-phosphate. 5'-Methylthioadenosine + Orthophosphate <=> Adenine + S-Methyl-5-thio-D-ribose 1-phosphate (R01402, EC 2.4.2.28). Catalysed by purine-nucleoside/S-methyl-5'-thioadenosine phosphorylase / adenosine deaminase: pgeF (OMP39_07215).
  4-Methylthio-2-oxobutanoic acid => L-Methionine. 4-Methylthio-2-oxobutanoic acid + L-Glutamate <=> L-Methionine + 2-Oxoglutarate (R07396, EC 2.6.1.57). Catalysed by aromatic-amino-acid transaminase: OMP39_06245, OMP39_14270.
  S-Adenosyl-L-homocysteine => S-Ribosyl-L-homocysteine. S-Adenosyl-L-homocysteine + H2O <=> S-Ribosyl-L-homocysteine + Adenine (R00194, EC 3.2.2.9). Catalysed by adenosylhomocysteine nucleosidase: OMP39_00760.
  L-Serine <=> O-Acetyl-L-serine. L-Serine + Acetyl-CoA <=> O-Acetyl-L-serine + CoA (R00586, EC 2.3.1.30). Catalysed by serine O-acetyltransferase: cysE (OMP39_06090).
  Methanethiol => L-Methionine. O-Acetyl-L-homoserine + Methanethiol <=> L-Methionine + Acetate (R00651, EC 2.5.1.49). Catalysed by O-acetylhomoserine (thiol)-lyase: OMP39_09735, OMP39_15160.
  S-Adenosyl-L-methionine => N-Acyl-L-homoserine lactone + 5'-Methylthioadenosine. Acyl-[acyl-carrier protein] + S-Adenosyl-L-methionine <=> Acyl-carrier protein + 5'-Methylthioadenosine + N-Acyl-L-homoserine lactone (R08940, EC 2.3.1.184). Catalysed by acyl homoserine lactone synthase: OMP39_00580.
  L-Homoserine => O-Acetyl-L-homoserine. Acetyl-CoA + L-Homoserine <=> CoA + O-Acetyl-L-homoserine (R01776, EC 2.3.1.31). Catalysed by homoserine O-acetyltransferase/O-succinyltransferase: OMP39_00905.
  O-Acetyl-L-homoserine => L-Homocysteine. O-Acetyl-L-homoserine + Hydrogen sulfide <=> L-Homocysteine + Acetate (R01287, EC 2.5.1.49). Catalysed by O-acetylhomoserine (thiol)-lyase: OMP39_09735, OMP39_15160.
  O-Acetyl-L-homoserine => L-Homocysteine. O-Acetyl-L-homoserine + Thiosulfate + Thioredoxin + H+ <=> L-Homocysteine + Sulfite + Thioredoxin disulfide + Acetate (R02026). Catalysed by O-acetylhomoserine (thiol)-lyase: OMP39_09735, OMP39_15160.
  2-Oxobutanoate <=> (S)-2-Aminobutanoate. (S)-2-Aminobutanoate + 2-Oxoglutarate <=> 2-Oxobutanoate + L-Glutamate (R10991, EC 2.6.1.42). Catalysed by branched-chain amino acid aminotransferase: OMP39_14300.
  (S)-2-Aminobutanoate => gamma-L-Glutamyl-L-2-aminobutyrate. ATP + L-Glutamate + (S)-2-Aminobutanoate <=> ADP + Orthophosphate + gamma-L-Glutamyl-L-2-aminobutyrate (R10993, EC 6.3.2.2). Catalysed by glutamate---cysteine ligase: gshA (OMP39_01090).
  gamma-L-Glutamyl-L-2-aminobutyrate => Ophthalmate. ATP + gamma-L-Glutamyl-L-2-aminobutyrate + Glycine <=> ADP + Orthophosphate + Ophthalmate (R10994, EC 6.3.2.3). Catalysed by glutathione synthase: gshB (OMP39_01100).
  O-Succinyl-L-homoserine => L-Homocysteine. O-Succinyl-L-homoserine + Hydrogen sulfide <=> L-Homocysteine + Succinate (R01288, EC 2.5.1.-). Catalysed by O-succinylhomoserine sulfhydrylase: OMP39_05555.
  L-Cysteine <=> Pyruvate. L-Cysteine + H2O <=> Hydrogen sulfide + Pyruvate + Ammonia (R00782, EC 4.4.1.13). Catalysed by cysteine-S-conjugate beta-lyase: OMP39_08190.
  Mercaptopyruvate => Pyruvate. Mercaptopyruvate + Thioredoxin <=> Hydrogen sulfide + Pyruvate + Thioredoxin disulfide (R03105, EC 2.8.1.2). Catalysed by thiosulfate/3-mercaptopyruvate sulfurtransferase: OMP39_04495.
  L-Cystine => Thiocysteine. L-Cystine + H2O <=> Pyruvate + Ammonia + Thiocysteine (R02408, EC 4.4.1.13). Catalysed by cysteine-S-conjugate beta-lyase: OMP39_08190.
  L-Serine => Dehydroalanine. L-Serine <=> Dehydroalanine + H2O (R00590, EC 4.3.1.17). Catalysed by L-serine dehydratase: OMP39_09690.
  O-Phospho-L-serine <=> 3-Phosphonooxypyruvate. O-Phospho-L-serine + 2-Oxoglutarate <=> 3-Phosphonooxypyruvate + L-Glutamate (R04173, EC 2.6.1.52). Catalysed by phosphoserine aminotransferase: serC (OMP39_10710).
  3-Phosphonooxypyruvate <=> 3-Phospho-D-glycerate. 3-Phospho-D-glycerate + NAD+ <=> 3-Phosphonooxypyruvate + NADH + H+ (R01513, EC 1.1.1.95). Catalysed by D-3-phosphoglycerate dehydrogenase / 2-oxoglutarate reductase: serA (OMP39_01260), OMP39_01805, OMP39_07280.
  O-Acetyl-L-serine => S-Sulfo-L-cysteine. O-Acetyl-L-serine + Thiosulfate <=> S-Sulfo-L-cysteine + Acetate (R03132, EC 2.5.1.144). Catalysed by S-sulfo-L-cysteine synthase (O-acetyl-L-serine-dependent): cysM (OMP39_04720).
  (2R)-3-Sulfolactate <=> 3-Sulfopyruvate. (2R)-3-Sulfolactate + NAD+ <=> 3-Sulfopyruvate + NADH + H+ (R07136, EC 1.1.1.37). Catalysed by malate dehydrogenase: OMP39_05435.

Compounds on the reference map, across all species:
S-Adenosyl-L-methionine; S-Adenosyl-L-homocysteine; Pyruvate; L-Alanine; L-Aspartate; Glutathione; Sulfate; L-Serine; L-Methionine; Sulfite; L-Cysteine; 2-Oxobutanoate; L-Homocysteine; 5'-Methylthioadenosine; 3-Phospho-D-glycerate; L-Homoserine; Hydrogen sulfide; Methanethiol; L-Aspartate 4-semialdehyde; L-Cystine; L-Cysteate; 3-Sulfino-L-alanine; D-Cysteine; Mercaptopyruvate; O-Acetyl-L-serine; O-Phospho-L-serine; O-Acetyl-L-homoserine; O-Succinyl-L-homoserine; S-Adenosylmethioninamine; 4-Methylthio-2-oxobutanoic acid; 1-Aminocyclopropane-1-carboxylate; L-Homocystine; Thiocysteine; Dehydroalanine; L-Cystathionine; (S)-2-Aminobutanoate; L-Methionine S-oxide; 4-Phospho-L-aspartate; 5-Methylthio-D-ribose; N-Formylmethionine; 3-Phosphonooxypyruvate; S-Inosyl-L-homocysteine; S-Ribosyl-L-homocysteine; S-Methyl-5-thio-D-ribose 1-phosphate; S-Methyl-5-thio-D-ribulose 1-phosphate; Nicotianamine; Aminoacyl-L-methionine; S-Glutathionyl-L-cysteine; 3-Sulfinylpyruvate; 3-Sulfopyruvate; 3-Mercaptolactate; S-Sulfo-L-cysteine; Ethylene; 3-(Methylthio)propanoate; Sulfur dioxide; 1-Deoxy-D-xylulose 5-phosphate; HSO3-; (S)-3-Sulfolactate; (2R)-3-Sulfolactate; 1,2-Dihydroxy-5-(methylthio)pent-1-en-3-one; 2,3-Diketo-5-methylthiopentyl-1-phosphate; 2-Hydroxy-3-keto-5-methylthiopentenyl-1-phosphate; N-Acyl-L-homoserine lactone; 5'-S-Methyl-5'-thioinosine; gamma-L-Glutamyl-L-2-aminobutyrate; Ophthalmate; S-Methyl-1-thio-D-xylulose 5-phosphate

Name of this pathway: Cysteine and methionine metabolism - Caldimonas aquatica
KEGG pathway saqa00270
Class: Metabolism > Amino acid metabolism

Cysteine and methionine are sulfur-containing amino acids. Cysteine is synthesized from serine through different pathways in different organism groups. In bacteria and plants, cysteine is converted from serine (via acetylserine) by transfer of hydrogen sulfide. In animals, methionine-derived homocysteine is used as sulfur source and its condensation product with serine (cystathionine) is converted to cysteine. Cysteine is metabolized to pyruvate in multiple routes. Methionine is an essential amino acid, which animals cannot synthesize. In bacteria and plants, methionine is synthesized from aspartate. S-Adenosylmethionine (SAM), synthesized from methionine and ATP, is a methyl group donor in many important transfer reactions including DNA methylation for regulation of gene expression. SAM may also be used to regenerate methionine in the methionine salvage pathway.

Related pathways:
  Glycolysis / Gluconeogenesis; Alanine, aspartate and glutamate metabolism; Glycine, serine and threonine metabolism; Valine, leucine and isoleucine biosynthesis; Glutathione metabolism; Pyruvate metabolism; Propanoate metabolism; Pantothenate and CoA biosynthesis; Terpenoid backbone biosynthesis; Sulfur metabolism
